AGORA2 Serratia fonticola RB 25: Citric acid cycle
Organism: Serratia fonticola RB 25
20 reactions and 25 genes.

- Citrate <=> cis-Aconitate + H2O in the cytosol. aconitase (half-reaction A, Citrate hydro-lyase) (EC 4.2.1.3), encoded by g.214943.CDS.1064 or (g.214943.CDS.147 and unknown gene).
- cis-Aconitate + H2O <=> Isocitrate in the cytosol. aconitase (half-reaction B, Isocitrate hydro-lyase) (EC 4.2.1.3), encoded by g.214943.CDS.1064 or (g.214943.CDS.147 and unknown gene).
- Isocitrate => glyoxylate + Succinate in the cytosol. Isocitrate lyase (EC 4.1.3.1), encoded by g.214943.CDS.1146.
- FAD + Succinate <=> FADH2 + Fumarate in the cytosol. succinate dehydrogenase (EC 1.3.5.2), encoded by g.214943.CDS.3017 or g.214943.CDS.3310 or (unknown gene and (g.214943.CDS.3167 or g.214943.CDS.2636) and (g.214943.CDS.2541 or g.214943.CDS.3490)) or g.214943.CDS.2218 or g.214943.CDS.2099.
- Fumarate + Menaquinol 8 => Menaquinone 8 + Succinate in the cytosol. fumarate reductase (EC 1.3.99.1), encoded by (g.214943.CDS.3490 or g.214943.CDS.2541) or (g.214943.CDS.2099 and g.214943.CDS.3310 and unknown gene and g.214943.CDS.3017 and g.214943.CDS.2218 and unknown gene) or ((g.214943.CDS.3167 or g.214943.CDS.2636) and (g.214943.CDS.2541 or g.214943.CDS.3490)).
- Ubiquinone-8 + Succinate => Fumarate + Ubiquinol-8 in the cytosol. succinate dehydrogenase (irreversible) (EC 1.3.5.2), encoded by (g.214943.CDS.2541 or g.214943.CDS.3490) or (unknown gene and g.214943.CDS.3017 and g.214943.CDS.2218 and g.214943.CDS.2099 and g.214943.CDS.3310 and unknown gene) or ((g.214943.CDS.2541 or g.214943.CDS.3490) and (g.214943.CDS.2636 or g.214943.CDS.3167)).
- 2-Demethylmenaquinol 8 + Fumarate => 2-Demethylmenaquinone 8 + Succinate in the cytosol. fumarate reductase (EC 1.3.99.1), encoded by (g.214943.CDS.3490 or g.214943.CDS.2541) or (g.214943.CDS.2099 and unknown gene and g.214943.CDS.3310 and g.214943.CDS.3017 and g.214943.CDS.2218 and unknown gene) or ((g.214943.CDS.3490 or g.214943.CDS.2541) and (g.214943.CDS.2636 or g.214943.CDS.3167)).
- ATP + CoA + Succinate <=> ADP + phosphate + Succinyl-CoA in the cytosol. succinyl-CoA synthetase (ADP-forming) (EC 6.2.1.5), encoded by g.214943.CDS.3464 and g.214943.CDS.3817.
- dihydrolipoamide + Succinyl-CoA => S-Succinyldihydrolipoamide + CoA in the cytosol. succinyl-CoA:enzyme N6-(dihydrolipoyl)lysine S-succinyltransferase, irreversible, encoded by g.214943.CDS.3585.
- 3-Carboxy-1-hydroxypropyl-ThPP + lipoamide <=> S-Succinyldihydrolipoamide + Thiamine diphosphate in the cytosol. 3-Carboxy-1-hydroxypropyl-ThPP:lipoamide (EC 1.2.4.2), encoded by g.214943.CDS.3052.
- 2-Oxoglutarate + H+ + Thiamine diphosphate => 3-Carboxy-1-hydroxypropyl-ThPP + CO2 in the cytosol. 2-oxoglutarate dehydrogenase (EC 1.2.4.2), encoded by g.214943.CDS.3052.
- Fumarate + Ubiquinol-8 => Ubiquinone-8 + Succinate in the cytosol. fumarate reductase (EC 1.3.99.1), no gene assigned.
- Fumarate + H2O <=> L-malate in the cytosol. Fumarase (EC 4.2.1.2), encoded by g.214943.CDS.1796 or g.214943.CDS.4573.
- L-malate + NAD+ <=> H+ + NADH + Oxaloacetate in the cytosol. Malate Dehydrogenase (EC 1.1.1.299, 1.1.1.37), encoded by g.214943.CDS.2172 or g.214943.CDS.2172.
- ITP(3-) + Oxaloacetate => CO2 + IDP(3-) + Phosphoenolpyruvate in the cytosol. ITP oxaloacetate carboxy lyase adding ITP phosphoenolpyruvate forming, irreversible, encoded by g.214943.CDS.2632.
- Citrate + CoA + H+ <=> Acetyl-CoA + H2O + Oxaloacetate in the cytosol. Oxaloacetate synthase, reversible (EC 2.3.3.1, 2.3.3.3, 4.1.3.7), encoded by g.214943.CDS.3934 or g.214943.CDS.3378.
- ATP + Oxaloacetate => ADP + CO2 + Phosphoenolpyruvate in the cytosol. phosphoenolpyruvate carboxykinase (EC 4.1.1.49), encoded by g.214943.CDS.2941.
- L-malate + NAD+ => CO2 + NADH + Pyruvate in the cytosol. malic enzyme (NAD) (EC 1.1.1.38), encoded by g.214943.CDS.4905.
- Citrate => Acetate + Oxaloacetate in the cytosol. Citrate Lyase (EC 4.1.3.6), encoded by g.214943.CDS.853 or g.214943.CDS.2913.
- FADH2 + Ubiquinone-8 <=> FAD + Ubiquinol-8 in the cytosol. succinate dehyrdogenase (EC 1.3.99.1), encoded by ((g.214943.CDS.3167 or g.214943.CDS.2636) and (g.214943.CDS.2541 or g.214943.CDS.3490)) or g.214943.CDS.3017 or g.214943.CDS.3310.

Genes: g.214943.CDS.3052, g.214943.CDS.1064, g.214943.CDS.147, g.214943.CDS.853, g.214943.CDS.2913, g.214943.CDS.3490, g.214943.CDS.2541, g.214943.CDS.2099, g.214943.CDS.3310, g.214943.CDS.3017, g.214943.CDS.2218, g.214943.CDS.3167, g.214943.CDS.2636, g.214943.CDS.1796, g.214943.CDS.4573, g.214943.CDS.1146, g.214943.CDS.2172, g.214943.CDS.4905, g.214943.CDS.2632, g.214943.CDS.3934, g.214943.CDS.3378, g.214943.CDS.2941, g.214943.CDS.3464, g.214943.CDS.3817, g.214943.CDS.3585